Dimethylallyl diphosphate biosynthesis in Cercospora berteroae

Class: Isoprenoid biosynthesis. Proteins placed by automatic annotation (unreviewed entries).

Sub-pathway: dimethylallyl diphosphate from isopentenyl diphosphate
Step 1 of 1: isopentenyl-diphosphate Delta-isomerase (EC 5.3.3.2). Genes: CBER1_11032 (A0A2S6CJQ0)
  isopentenyl diphosphate = dimethylallyl diphosphate [RHEA:23284]
